# Carbohydrate metabolism > nucleotide sugar biosynthesis > nucleotide rhamnose biosynthesis

Organism: Eucalyptus grandis
Source: MapMan bin assignment (PLAZA 5.0)

Carbohydrate metabolism > nucleotide sugar biosynthesis > nucleotide rhamnose biosynthesis > UDP-L-rhamnose synthase (RHM) (3):
LOC104425031, LOC104448610, LOC104450065

Carbohydrate metabolism > nucleotide sugar biosynthesis > nucleotide rhamnose biosynthesis > dTDP-rhamnose synthase (NRS-ER) (2):
LOC104425031, LOC104441810

Identifier: 3.13.6
Parent bin: Carbohydrate metabolism > nucleotide sugar biosynthesis
Child terms with annotated genes: Carbohydrate metabolism > nucleotide sugar biosynthesis > nucleotide rhamnose biosynthesis > UDP-L-rhamnose synthase (RHM) (3); Carbohydrate metabolism > nucleotide sugar biosynthesis > nucleotide rhamnose biosynthesis > dTDP-rhamnose synthase (NRS-ER) (2)
